Purine nucleoside salvage in Allobacillus salarius

Class: Purine metabolism. Proteins placed by automatic annotation (unreviewed entries).

Member: purine-nucleoside phosphorylase (EC 2.4.2.1). Genes: FPQ13_00700 (A0A556PU00)
  a purine 2'-deoxy-D-ribonucleoside + phosphate = a purine nucleobase + 2-deoxy-alpha-D-ribose 1-phosphate [RHEA:36431]
